A KEGG organism pathway
Organism: Sulfitobacter dubius (Prokaryotes > Bacteria > Alphaproteobacteria > Sulfitobacter)
Derived from the reference map by orthology, which does not show that the pathway is active here.
Only part of this genome's gene assignments is listed here.

Genes:
- ligA (R1T39_04110): DNA ligase (NAD+) [K01972; EC 6.5.1.2]
- polA (R1T39_09860): DNA polymerase I [K02335; EC 2.7.7.7]
- uvrA (R1T39_01905): excinuclease ABC subunit A [K03701]
- uvrB (R1T39_13135): excinuclease ABC subunit B [K03702]
- uvrC (R1T39_08215): excinuclease ABC subunit C [K03703]
- mfd (R1T39_03815): transcription-repair coupling factor (superfamily II helicase) [K03723; EC 5.6.2.4]

The pathway described above: Nucleotide excision repair - Sulfitobacter dubius
KEGG pathway sdub03420
Class: Genetic Information Processing > Replication and repair
